Protoporphyrin-IX biosynthesis in Sporolactobacillus inulinus CASD

Class: Porphyrin-containing compound metabolism. Proteins placed by automatic annotation (unreviewed entries).

Sub-pathway: 5-aminolevulinate from L-glutamyl-tRNA(Glu)
Step 1 of 2: glutamyl-tRNA reductase (EC 1.2.1.70). Genes: hemA (SINU_03675, A0A0U1QR55)
  (S)-4-amino-5-oxopentanoate + tRNA(Glu) + NADP(+) = L-glutamyl-tRNA(Glu) + NADPH + H(+) [RHEA:12344]
Step 2 of 2: glutamate-1-semialdehyde 2,1-aminomutase (EC 5.4.3.8). Genes: hemL (SINU_12790, A0A0U1QLD7), hemL (SINU_03090, A0A0U1QRC4)
  (S)-4-amino-5-oxopentanoate = 5-aminolevulinate [RHEA:14265]

Sub-pathway: coproporphyrinogen-III from 5-aminolevulinate
Step 1 of 4: porphobilinogen synthase (EC 4.2.1.24). Genes: SINU_03660 (A0A0U1QR58)
  2 5-aminolevulinate = porphobilinogen + 2 H2O + H(+) [RHEA:24064]
Step 4 of 4: uroporphyrinogen decarboxylase (EC 4.1.1.37). Genes: hemE (SINU_03655, A0A0U1QR75)
  uroporphyrinogen III + 4 H(+) = coproporphyrinogen III + 4 CO2 [RHEA:19865]
